A KEGG organism pathway
Organism: Diuraphis noxia (Russian wheat aphid) (Eukaryotes > Animals > Insects > other Insecta)
The steps and any description are KEGG's general ones. This genome's genes are matched to them by orthology.

## Interactions and regulation (reference wiring, genes placed by orthology)
* Key: -> activation, -| inhibition, => induced expression, =| repressed expression, --- binding, -+- dissociation, ..> indirect effect, -/- lost interaction, ... state change.
* aos -| Egfr
* Egfr -> drk
* 107167452 [SOS]/107168346 [SOS] --- drk
* Ras85D --- drk
* Ras85D -> Raf
* Raf phosphorylates Dsor1
* Dsor1 phosphorylates rl
* rl phosphorylates 107163826 [ETS1]
* rl -| aop
* 107163826 [ETS1] -| 107169308 [BR-C]

## Genes
* Egfr (107162454): epidermal growth factor receptor isoform X1 [K04361; EC 2.7.10.1]
* drk (107166700): protein enhancer of sevenless 2B [K04364]
* 107167452: protein son of sevenless-like [K03099]
* 107168346: protein son of sevenless-like [K03099]
* Ras85D (107173957): GTPase HRas [K07827]
* Raf (107170145): raf homolog serine/threonine-protein kinase phl [K04365; EC 2.7.11.1]
* Dsor1 (107171279): dual specificity mitogen-activated protein kinase kinase dSOR1 [K04368; EC 2.7.12.2]
* rl (107171308): mitogen-activated protein kinase 1 [K04371; EC 2.7.11.24]
* aop (107167883): ets DNA-binding protein pokkuri-like isoform X1 [K03211]
* 107163826: ETS-like protein pointed, isoform P1 [K02678]
* 107169308: broad-complex core protein isoform 6-like isoform X1 [K02174]
* aos (107162799): protein giant-lens [K02104]
* N (107170106): neurogenic locus Notch protein isoform X1 [K02599]
* egh (107165922): beta-1,4-mannosyltransferase egh [K02359; EC 2.4.1.-]
* 107166093: beta-1,3-galactosyltransferase brn-like [K02175; EC 2.4.1.62, 2.4.1.-]
* 107163279: cytoplasmic polyadenylation element-binding protein 2-like isoform X1 [K02602]
* orb (107168314): cytoplasmic polyadenylation element-binding protein 1 isoform X1 [K02602]
* 107164023: protein argonaute-3-like [K02156]
* 107168208: LOW QUALITY PROTEIN: protein aubergine-like [K02156]
* 107168571: protein aubergine-like [K02156]
* 107171200: protein aubergine-like [K02156]
* 107169376: RNA-binding protein squid-like [K03102]
* 107172193: RNA-binding protein squid-like [K03102]
* 107173389: RNA-binding protein squid-like isoform X1 [K03102]
* 107173395: RNA-binding protein squid-like isoform X1 [K03102]
* 107168435: CUGBP Elav-like family member 6 isoform X1 [K02177]
* capu (107166896): protein cappuccino-like isoform X1 [K02184]
* spir (107165804): protein spire homolog 1 [K02098]

The pathway described above: Dorso-ventral axis formation - Diuraphis noxia (Russian wheat aphid)
KEGG pathway dnx04320
Class: Organismal Systems > Development and regeneration
